Organism: Capsicum annuum
Source: CannuumCyc enzyme list, placed on PMN pathways by enzyme name (computationally predicted pathway/genome database)

Reaction steps:
1. L-phenylalanine => trans-cinnamate + ammonium (EC 4.3.1.25, 4.3.1.24)
   enzyme: phenylalanine ammonia-lyase, encoded by CA10g12380, CA12g15510, CA05g20790, CA00g95510, CA09g02410, CA09g02420, CA09g02430
2. H+ + trans-cinnamate + dioxygen + NADPH => H2O + NADP+ + 4-coumarate (EC 1.14.13.11)
   enzyme: cinnamate 4-hydroxylase, encoded by CA06g25930, CA06g25940, CA05g10870
3. 4-coumarate => (E)-2,4-dihydroxycinnamate (EC 1)
   no enzyme is linked to this step in the database
4. (E)-2,4-dihydroxycinnamate => (Z)-2,4-dihydroxycinnamate (EC 5.2)
   no enzyme is linked to this step in the database
5. (Z)-2,4-dihydroxycinnamate => umbelliferone
   no enzyme is linked to this step in the database
6. umbelliferone => esculetin
   no enzyme is linked to this step in the database
7. S-adenosyl-L-methionine + esculetin => scopoletin + S-adenosyl-L-homocysteine + H+ (EC 2.1.1)
   no enzyme is linked to this step in the database
8. H+ + 4-coumarate + NADPH + dioxygen => trans-caffeate + H2O + NADP+ (EC 1.14.14.96)
   enzyme: 4-coumarte,NADPH:oxygen oxidoreductase (3-hydroxylating), encoded by CA04g13890
   follows step 2
9. S-adenosyl-L-methionine + trans-caffeate => H+ + ferulate + S-adenosyl-L-homocysteine (EC 2.1.1.68)
   enzyme: caffeate O-methyltransferase, encoded by CA10g05120, CA03g21100, CA03g21110, CA03g21120, CA03g21160, CA03g21170, CA04g05310, CA04g05330, CA04g05360, CA04g12060, CA06g11280, CA06g11300
10. ferulate + 2-oxoglutarate + dioxygen => (E)-6'-hydroxyferulate + succinate + CO2
   no enzyme is linked to this step in the database
11. (E)-6'-hydroxyferulate => (Z)-6'-hydroxyferulate (EC 5.2)
   no enzyme is linked to this step in the database
12. (Z)-6'-hydroxyferulate => scopoletin
   no enzyme is linked to this step in the database
13. UDP-α-D-glucose + scopoletin => H+ + scopolin + UDP (EC 2.4.1.128)
   no enzyme is linked to this step in the database
   follows step 7
14. esculetin + D-glucopyranose <=> esculin + H2O (EC 2.4.1)
   no enzyme is linked to this step in the database
   follows step 6

Genes (23): CA10g12380, CA12g15510, CA05g20790, CA00g95510, CA09g02410, CA09g02420, CA09g02430, CA06g25930, CA06g25940, CA05g10870, CA04g13890, CA10g05120, CA03g21100, CA03g21110, CA03g21120, CA03g21160, CA03g21170, CA04g05310, CA04g05330, CA04g05360, CA04g12060, CA06g11280, CA06g11300

The pathway described above is: superpathway of scopolin and esculin biosynthesis

Identifier: PWY-7186
Synonyms: post-harvest physiological deterioration hydroxycoumarin and hydrocycoumarin glucoside biosynthesis; PPD hydroxycoumarin and hydrocycoumarin glucoside biosynthesis
Pathway class: Coumarins Biosynthesis
Sub-pathways: phenylpropanoid biosynthesis, initial reactions

Summary (from the reference record of this pathway):
General Background In cassava, rapid post-harvest physiological deterioration (PPD) causes significant losses for farmers each year. Cassava is an important staple food crop in developing countries and serves as the second highest source of calories in sub-Saharan Africa. Unfortunately, around a quarter of the annual cassava crop can be lost due to PPD in Africa [PMID 21526968]. Therefore, efforts are underway to characterize the biochemical pathways that contribute to PPD. The formation of scopolin,scopoletin, esculin, and esculetin begins in cassava plants shortly after they are cut and there is strong evidence that scopoletin contributes to the deterioration of cassava tubers. Scopoletin (7-hydroxy-6-methoxy coumarin) is a hydroxycoumarin. It is found in a number of plant species including Arabidopsis, cassava, sweet potato, sunflower, cotton and tobacco [PMID 19004461, 18547395]. Scopoletin is thought to be involved in plant defense responses. In tobacco, accumulation of scopoletin was shown to strongly correlate with tobacco mosaic virus-induced localized acquired resistance [PMID 12060240]. Scopoletin appears to have many pharmacological effects as well, such as antidepressant [PMID 20599906], anti-arthritic [PMID 21078410],and anti-gastro-esophageal inflammatory [PMID 21163341]. It may also help to ameliorate insulin resistance [PMID 20886413] treat of hypertriglyceridemia [PMID 17786283]. In addition, it was also shown to have antitermite activity [PMID 20563628]. About This Pathway Despite the importance of this pathway for plant and human health, many details on the reactions and enzymes involved in scopolin and scopoletin biosynythesis remain unclear, and may differ between different species. The first reaction, presumably catalyzed by a phenylalanine ammonia lyase in cassava, is likely found in all species. However, the downstream reactions including hydroxylations, isomerizations, etc., are generally less-well characterized and likely less conserved. For instance, genetic and biochemical evidence in Arabidopsis support the conclusion that in this species scopoletin is derived from feruloyl-CoA, not ferulate [PMID 18547395], as shown in the scopoletin biosynthesis parthway. However, experiments carried out using isotopically labeled substrates did not reveal a CoA dependence for scopolin biosynthesis in cassava as depicted in this pathway [PMID 19004461]. At least three different biosynthetic routes for scopolin have been suggested [PMID 19004461] however, isotopic feeding experiments reveal that the dominant pathway for scopolin biosynthesis proceeds through ferulate. In contrast, esculetin and esculin are primarily made via 2'4'-dihydroxycinnamate. Only a small amount of esculetin is methylated to form scopoletin in Manihot esculenta [PMID 19004461].
